MapMan bin: RNA processing > ribonuclease activities > RNA-dependent RNase P complex > component RPP30/POP2
Species: Cucumis sativus L.
Database: MapMan bin assignment (PLAZA 5.0)
Identifier: 16.6.3.2
Parent bin: RNA processing > ribonuclease activities > RNA-dependent RNase P complex

Genes assigned to this bin (1):
- CsaV3_6G022020
